N-acetylneuraminate degradation in Stieleria neptunia

Class: Amino-sugar metabolism. Proteins placed by automatic annotation (unreviewed entries).

Sub-pathway: D-fructose 6-phosphate from N-acetylneuraminate
Step 5 of 5: glucosamine-6-phosphate deaminase (EC 3.5.99.6). Genes: nagB_3 (Enr13x_76020, A0A518I3L1)
  alpha-D-glucosamine 6-phosphate + H2O = beta-D-fructose 6-phosphate + NH4(+) [RHEA:12172]
